Organism: Pseudoxanthomonas wuyuanensis. Proteins placed by automatic annotation (unreviewed entries).

Sub-pathway: L-homocysteine from S-adenosyl-L-homocysteine
Step 1 of 1: adenosylhomocysteinase (EC 3.13.2.1). Genes: ahcY (SAMN06296416_102368, A0A286D3X5)
  S-adenosyl-L-homocysteine + H2O = L-homocysteine + adenosine [RHEA:21708]

Pathway: L-homocysteine biosynthesis (amino-acid biosynthesis) in Pseudoxanthomonas wuyuanensis.
